Organism: Aspergillus glaucus CBS 516.65. Proteins placed by automatic annotation (unreviewed entries).

Sub-pathway: acetoacetate from (S)-3-hydroxy-3-methylglutaryl-CoA
Step 1 of 1: hydroxymethylglutaryl-CoA lyase (EC 4.1.3.4). Genes: ASPGLDRAFT_38901 (A0A1L9V9G3), ASPGLDRAFT_47750 (A0A1L9VJH3)
  (3S)-3-hydroxy-3-methylglutaryl-CoA = acetoacetate + acetyl-CoA [RHEA:24404]

Pathway: (S)-3-hydroxy-3-methylglutaryl-CoA degradation (metabolic intermediate metabolism) in Aspergillus glaucus CBS 516.65.
